Organism: Zea mays CML277
Source: MaizeGDB_E2P2_CML277 E2P2 pathway table (computationally predicted pathway/genome database)

Reaction steps:
1. a tetrahydrofolate + n-1 H2O => 5,6,7,8-tetrahydrofolate + n-1 L-glutamate (EC 3.4.19.9)
   enzyme: folate gamma-glutamyl hydrolase, encoded by Zm00024ab360890
   follows step 2
2. a folylpolyglutamate(n) + L-glutamate + ATP => a folylpolyglutamate(n) + phosphate + ADP (EC 6.3.2.17)
   enzyme: tetrahydrofolate synthase, encoded by Zm00024ab018560, Zm00024ab044840, Zm00024ab413010, Zm00024ab441540

Genes (5): Zm00024ab360890, Zm00024ab018560, Zm00024ab044840, Zm00024ab413010, Zm00024ab441540

The pathway described above is: folate polyglutamylation II

Identifier: PWY-2161B-PMN
Pathway class: Folate Biosynthesis
Linked pathways: tetrahydrofolate biosynthesis II

Summary (from the reference record of this pathway):
General background: Folates represent key compounds involved in one-carbon metabolism including the biosynthesis of methionine, purines, thymidylate and panthotenate [PMID 11337394]. In general, tetrahydrofolates have a γ-linked polyglutamyl tail with up to seven residues linked to the first glutamate which are subject to ongoing synthesis and turnover [PMID 11960743]. The polyglutamyl tail has been discussed as critical pre-condition for enzyme activity; whereas in contrast to that most carriers prefer monoglutamates [PMID 11310973] About the pathway: There are two enzymes involved in this pathway, the folylpolyglutamate synthase that catalyzes the conversion of folates to polyglutamates and the γ-glutamyl hydrolase (also referred to as pteroyl-γ-glutamyl hydrolase that catalyzes the opposite reaction. Both folypolylglutamate synthase and γ-glutamyl hydrolase exist in Arabidopsis as small gene families. Three cDNA's encoded for folylpolyglutamate synthetase activity (FPGS) but did not exhibit any dihydrofolate synthetase activity (DHFS). The FPGS in generating the polyglutamylated isoforms prevent the transport of unconjugated tetrahydrofolates and process their cell-compartment-dependent biosynthesis [PMID 11752472]. The γ-glutamyl hydrolase has been shown to exist in Arabidopsis in a small family of genes that are tandemly arranged on chromosome 1. Two out of those three genes encoding for the hydrolase have been recombinant expressed and partially characterized in E. coli. They differ in terms of their cleavage pattern indicating that they may complement each other in hydrolyzing the polyglutamyl tail in vivo [PMID 15961386]. It is also interesting to notice the finding that folate deglutamylation may occur extracellularly in plants although the physiological meaning remains to be determined [PMID 8912628].
